Organism: Lotus japonicus
Source: MapMan bin assignment (MapMan store resource 543)

Genes assigned to this bin (1):
- lotjagi1g1v0546200

MapMan bin: Cytoskeleton organisation > plastid movement > WEB1-PMI2 actin filament reorganisation complex > component PMI2
Identifier: 20.5.7.2
Parent bin: Cytoskeleton organisation > plastid movement > WEB1-PMI2 actin filament reorganisation complex
